Glycerol degradation via glycerol kinase pathway in Rubrobacter marinus

Class: Polyol metabolism. Proteins placed by automatic annotation (unreviewed entries).

Sub-pathway: sn-glycerol 3-phosphate from glycerol
Step 1 of 1: glycerol kinase (EC 2.7.1.30). Genes: glpK (GBA65_12965, A0A6G8PYI8)
  glycerol + ATP = sn-glycerol 3-phosphate + ADP + H(+) [RHEA:21644]
